# Glycine, serine and threonine metabolism - Methanosarcina thermophila TM-1
KEGG pathway mthr00260
Organism: Methanosarcina thermophila TM-1 (Prokaryotes > Archaea > Methanobacteriota > Methanosarcina)
The steps and any description are KEGG's general ones. This genome's genes are matched to them by orthology.
Class: Metabolism > Amino acid metabolism

Serine is derived from 3-phospho-D-glycerate, an intermediate of glycolysis, and glycine is derived from serine. Threonine is an essential amino acid, which animals cannot synthesize. In bacteria and plants, threonine is derived from aspartate.

Threonine biosynthesis, aspartate => homoserine => threonine (module M00018, partly present)
(1) L-Aspartate => 4-Phospho-L-aspartate. ATP + L-Aspartate <=> ADP + 4-Phospho-L-aspartate (R00480, EC 2.7.2.4). Catalysed by aspartate kinase: MSTHT_1912.
(2) 4-Phospho-L-aspartate => L-Aspartate 4-semialdehyde. L-Aspartate 4-semialdehyde + Orthophosphate + NADP+ <=> 4-Phospho-L-aspartate + NADPH + H+ (R02291, EC 1.2.1.11). Catalysed by aspartate-semialdehyde dehydrogenase: MSTHT_2150.
(3) L-Aspartate 4-semialdehyde <=> L-Homoserine. L-Homoserine + NAD+ <=> L-Aspartate 4-semialdehyde + NADH + H+ (R01773, EC 1.1.1.3). Catalysed by homoserine dehydrogenase: MSTHT_0951. Alternatively: L-Homoserine + NADP+ <=> L-Aspartate 4-semialdehyde + NADPH + H+ (R01775, EC 1.1.1.3). Catalysed by homoserine dehydrogenase: MSTHT_0951.
(4) L-Homoserine => O-Phospho-L-homoserine. Reaction R01771. No gene is listed for this step.
(5) O-Phospho-L-homoserine => L-Threonine. O-Phospho-L-homoserine + H2O <=> L-Threonine + Orthophosphate (R01466, EC 4.2.3.1). Catalysed by threonine synthase: MSTHT_2555.

Serine biosynthesis, glycerate-3P => serine (module M00020, partly present)
(1) 3-Phospho-D-glycerate <=> 3-Phosphonooxypyruvate. 3-Phospho-D-glycerate + NAD+ <=> 3-Phosphonooxypyruvate + NADH + H+ (R01513, EC 1.1.1.95). Catalysed by D-3-phosphoglycerate dehydrogenase / 2-oxoglutarate reductase: MSTHT_2107.
(2) 3-Phosphonooxypyruvate <=> O-Phospho-L-serine. Reaction R04173. No gene is listed for this step.
(3) O-Phospho-L-serine => L-Serine. O-Phospho-L-serine + H2O <=> L-Serine + Orthophosphate (R00582, EC 3.1.3.3). Catalysed by phosphoserine phosphatase: MSTHT_1724.

Further reactions
- Glycine <=> L-Serine. 5,10-Methylenetetrahydrofolate + Glycine + H2O <=> Tetrahydrofolate + L-Serine (R00945, EC 2.1.2.1). Catalysed by glycine hydroxymethyltransferase: MSTHT_1082.
- Betaine aldehyde => Betaine. Betaine aldehyde + NAD+ + H2O <=> Betaine + NADH + 2 H+ (R02565, EC 1.2.1.8). Catalysed by betaine-aldehyde dehydrogenase: MSTHT_1461.
- Betaine aldehyde => Betaine. Betaine aldehyde + NADP+ + H2O <=> Betaine + NADPH + 2 H+ (R02566, EC 1.2.1.8). Catalysed by betaine-aldehyde dehydrogenase: MSTHT_1461.
- L-Serine => L-Tryptophan. L-Serine + Indoleglycerol phosphate <=> L-Tryptophan + D-Glyceraldehyde 3-phosphate + H2O (R02722, EC 4.2.1.20). Catalysed by tryptophan synthase alpha chain: MSTHT_0511; tryptophan synthase beta chain: MSTHT_0512; tryptophan synthase beta chain: MSTHT_1097.
- 2-Phospho-D-glycerate <=> 3-Phospho-D-glycerate (R01518, EC 5.4.2.11, 5.4.2.12). Catalysed by 2,3-bisphosphoglycerate-dependent phosphoglycerate mutase: MSTHT_0666; 2,3-bisphosphoglycerate-independent phosphoglycerate mutase: MSTHT_1514; 2,3-bisphosphoglycerate-independent phosphoglycerate mutase: MSTHT_1913.

Compounds on the reference map, across all species
CO2; Ammonia; Pyruvate; Glycine; Glyoxylate; L-Aspartate; L-Serine; L-Tryptophan; L-Cysteine; Tetrahydrofolate; 2-Oxobutanoate; Choline; 5,10-Methylenetetrahydrofolate; Hydroxypyruvate; L-Threonine; 3-Phospho-D-glycerate; Sarcosine; D-Glycerate; L-Homoserine; Creatine; 5-Aminolevulinate; L-Aspartate 4-semialdehyde; Methylglyoxal; Betaine aldehyde; Guanidinoacetate; 2-Phospho-D-glycerate; Betaine; D-Serine; 1,3-Diaminopropane; O-Phospho-L-serine; N,N-Dimethylglycine; O-Phospho-L-homoserine; [Protein]-S8-aminomethyldihydrolipoyllysine; Aminoacetone; Lipoylprotein; L-Cystathionine; Phosphatidylserine; Dihydrolipoylprotein; 4-Phospho-L-aspartate; (R)-1-Aminopropan-2-ol; 3-Phosphonooxypyruvate; L-2,4-Diaminobutanoate; L-2-Amino-3-oxobutanoic acid; L-Allothreonine; Ectoine; N(gamma)-Acetyldiaminobutyrate; 5-Hydroxyectoine; N(alpha)-Acetyl-L-2,4-diaminobutyrate

Related pathways
- Glycolysis / Gluconeogenesis; Citrate cycle (TCA cycle); Purine metabolism; Alanine, aspartate and glutamate metabolism; Cysteine and methionine metabolism; Valine, leucine and isoleucine biosynthesis; Lysine biosynthesis; Arginine and proline metabolism; D-Amino acid metabolism; Glycerophospholipid metabolism; Pyruvate metabolism; Glyoxylate and dicarboxylate metabolism; Propanoate metabolism; Methane metabolism; Porphyrin metabolism; Sulfur metabolism
